Glycerophospholipid metabolism in Enterococcus saccharolyticus 30 1 (part 1 of 2)
Subsystem of AGORA2 Enterococcus saccharolyticus 30 1, a genome-scale metabolic model of Enterococcus saccharolyticus 30 1, version 2.01. It holds 179 reactions and 59 genes.

- 14-methyl-hexa-decanoyl-ACP + CoA ⇌ acyl carrier protein + fa12coa,Anteiso-C17:0 CoA Anteisoheptadecanoyl-CoA in the cytosol. 14-methyl-hexa-decanoyl-ACP[acyl-carrier-protein] transferase (EC 2.3.1.180), encoded by WP_003126346.1 or HMPREF9478_RS06085.
- 2-methylbutanoyl-CoA(4-) + acyl carrier protein ⇌ 2-methylbutanoyl-ACP,2-methylbutyryl-ACP + CoA in the cytosol. 2-methylbutanoyl-CoA[acyl-carrier-protein] transferase (EC 2.3.1.180), encoded by HMPREF9478_RS06085 or WP_003126346.1.
- 12-methyl-tetra-decanoyl-ACP + CoA ⇌ acyl carrier protein + fa4coa,Anteiso-C15:0 CoA Anteisopentadecanoyl-CoA in the cytosol. 12-methyl-tetra-decanoyl-ACP[acyl-carrier-protein] transferase (EC 2.3.1.180), encoded by WP_003126346.1 or HMPREF9478_RS06085.
- acyl carrier protein + isobutyryl-CoA(4-) ⇌ 2-methylpropionyl-ACP,isobutyryl-ACP + CoA in the cytosol. 2-methylpropionyl-CoA[acyl-carrier-protein] transferase (EC 2.3.1.180), encoded by HMPREF9478_RS06085 or WP_003126346.1.
- 14-methyl-pentadecanoyl-ACP + CoA ⇌ acyl carrier protein + fa6coa,Iso-C16:0 CoA Isohexadecanoyl-CoA in the cytosol. 14-methyl-pentadecanoyl-ACP[acyl-carrier-protein] transferase (EC 2.3.1.180), encoded by HMPREF9478_RS06085 or WP_003126346.1.
- 15-methyl-hexa-decanoyl-ACP + CoA ⇌ acyl carrier protein + fa11coa, Iso-C17:0 CoA Isoheptadecanoyl-CoA in the cytosol. 15-methyl-hexa-decanoyl-ACP[acyl-carrier-protein] transferase (EC 2.3.1.180), encoded by HMPREF9478_RS06085 or WP_003126346.1.
- 13-methyl-tetra-decanoyl-ACP + CoA ⇌ acyl carrier protein + fa3coa,Iso-C15:0 CoA Isopentadecanoyl-CoA in the cytosol. 13-methyl-tetra-decanoyl-ACP[acyl-carrier-protein] transferase (EC 2.3.1.180), encoded by HMPREF9478_RS06085 or WP_003126346.1.
- 12-methyl-tridecanoyl-ACP + CoA ⇌ acyl carrier protein + fa1coa,Iso-C14:0 CoA Isotetradecanoyl-CoA in the cytosol. 12-methyl-tridecanoyl-ACP[acyl-carrier-protein] transferase (EC 2.3.1.180), encoded by HMPREF9478_RS06085 or WP_003126346.1.
- acyl carrier protein + Isovaleryl-CoA ⇌ 3-methylbutanoyl-ACP,isovaleryl-ACP + CoA in the cytosol. 3-methylbutanoyl-CoA[acyl-carrier-protein] transferase (EC 2.3.1.180), encoded by WP_003126346.1 or HMPREF9478_RS06085.
- CoA + Palmitoyl-ACP (n-C16:0ACP) ⇌ acyl carrier protein + Palmitoyl-CoA (n-C16:0CoA) in the cytosol. hexadecanoyl-ACP[acyl-carrier-protein] transferase (EC 2.3.1.180), encoded by WP_003126346.1 or HMPREF9478_RS06085.
- CoA + Octadecanoyl-ACP (n-C18:0ACP) ⇌ acyl carrier protein + Stearoyl-CoA (n-C18:0CoA) in the cytosol. stearyl-ACP[acyl-carrier-protein] transferase (EC 2.3.1.180), encoded by HMPREF9478_RS06085 or WP_003126346.1.
- CoA + Myristoyl-ACP (n-C14:0ACP) ⇌ acyl carrier protein + Tetradecanoyl-CoA (n-C14:0CoA) in the cytosol. tetradecanoyl-ACP[acyl-carrier-protein] transferase (EC 2.3.1.180), encoded by HMPREF9478_RS06085 or WP_003126346.1.
- 1-tetradecanoyl-sn-glycerol 3-phosphate + Tetradecanoyl-CoA (n-C14:0CoA) → CoA + 1,2-ditetradecanoyl-sn-glycerol 3-phosphate in the cytosol. myristoyl-1-acylglycerol-3-phosphate O-acyltransferase (EC 2.3.1.51), encoded by HMPREF9478_RS10390 or WP_003127020.1.
- CTP + H+ + 1,2-ditetradecanoyl-sn-glycerol 3-phosphate → CDP-1,2-ditetradecanoylglycerol + Diphosphate in the cytosol. CDP-diacylglycerol synthetase (n-C14:0) (EC 2.7.7.41), encoded by HMPREF9478_RS09830 or WP_003126872.1.
- CDP-1,2-ditetradecanoylglycerol + Glycerol 3-phosphate → CMP + H+ + Phosphatidylglycerophosphate (ditetradecanoyl, n-C14:0) in the cytosol. Phosphatidylglycerol synthase (n-C14:0) (EC 2.7.8.5), encoded by HMPREF9478_RS03585 or WP_005473048.1 or HMPREF9478_RS13700.
- H2O + Phosphatidylglycerophosphate (ditetradecanoyl, n-C14:0) → Phosphatidylglycerol (ditetradecanoyl, n-C14:0) + phosphate in the cytosol. phosphatidylglycerol phosphate phosphatase (n-C14:0) (EC 3.1.3.27), encoded by WP_003128785.1.
- 2 Phosphatidylglycerol (ditetradecanoyl, n-C14:0) ⇌ cardiolipin (tetratetradecanoyl, n-C14:0) + Glycerol in the cytosol. myristoyl-cardiolipin synthase (EC 2.7.8.-), encoded by HMPREF9478_RS08360 or HMPREF9478_RS14375.
- 2 Phosphatidylglycerol (dihexadecanoyl, n-C16:0) ⇌ cardiolipin (tetrahexadecanoyl, n-C16:0) + Glycerol in the cytosol. palmitoyl-cardiolipin synthase (EC 2.7.8.-), encoded by HMPREF9478_RS08360 or HMPREF9478_RS14375.
- 2 Phosphatidylglycerol (dioctadecanoyl, n-C18:0) ⇌ cardiolipin (tetraoctadecanoyl, n-C18:0) + Glycerol in the cytosol. stearoyl-cardiolipin synthase (EC 2.7.8.-), encoded by HMPREF9478_RS14375 or HMPREF9478_RS08360.
- 2 Phosphatidylglycerol (12-methyl-tetradecanoyl, anteiso-C15) ⇌ cardiolipin (12-methyl-tetradecanoyl, anteiso-C15) + Glycerol in the cytosol. anteisopentadecanoyl-cardiolipin synthase (EC 2.7.8.-), encoded by HMPREF9478_RS08360 or HMPREF9478_RS14375.
- 2 Phosphatidylglycerol (14-methyl-hexadecanoyl, anteiso-C17) ⇌ cardiolipin (14-methyl-hexadecanoyl, anteiso-C17) + Glycerol in the cytosol. anteisoheptadecanoyl-cardiolipin synthase (EC 2.7.8.-), encoded by HMPREF9478_RS08360 or HMPREF9478_RS14375.
- 2 Phosphatidylglycerol (12-methyltridecanoyl, iso-C14) ⇌ cardiolipin (12-methyl-tridecanoyl, iso-C14) + Glycerol in the cytosol. isotetradecanoyl-cardiolipin synthase (EC 2.7.8.-), encoded by HMPREF9478_RS08360 or HMPREF9478_RS14375.
- 2 Phosphatidylglycerol (13-methyltetradecanoyl, iso-C15) ⇌ cardiolipin (13-methyl-tetradecanoyl, iso-C15) + Glycerol in the cytosol. isopentadecanoyl-cardiolipin synthase (EC 2.7.8.-), encoded by HMPREF9478_RS14375 or HMPREF9478_RS08360.
- 2 Phosphatidylglycerol (14-methylpentadecanoyl, iso-C16) ⇌ cardiolipin (14-methyl-pentadecanoyl, iso-C16) + Glycerol in the cytosol. isohexadecanoyl-cardiolipin synthase (EC 2.7.8.-), encoded by HMPREF9478_RS08360 or HMPREF9478_RS14375.
- 2 Phosphatidylglycerol (15-methyl-hexadecanoyl, iso-C17) ⇌ cardiolipin (15-methyl-hexadecanoyl, iso-C17) + Glycerol in the cytosol. isoheptadecanoyl-cardiolipin synthase (EC 2.7.8.-), encoded by HMPREF9478_RS14375 or HMPREF9478_RS08360.
- 2 Phosphatidylglycerol ⇌ cardiolipin + Glycerol in the cytosol. cardiolipin synthase, encoded by WP_003126929.1.
- Glycerol + NAD+ → glycerone + H+ + NADH in the cytosol. Glycerol dehydrogenase (EC 1.1.1.6), encoded by (HMPREF9478_RS12570 or HMPREF9478_RS03275 or HMPREF9478_RS00555 or WP_003126399.1 or WP_029486197.1 or HMPREF9478_RS06335) or (HMPREF9478_RS06335 or WP_029486197.1 or HMPREF9478_RS00555 or WP_003126399.1 or HMPREF9478_RS12570 or HMPREF9478_RS03275).
- ATP + Glycerol → ADP + Glycerol 3-phosphate + H+ in the cytosol. Glycerol Kinase (EC 2.7.1.30), encoded by HMPREF9478_RS07295 or WP_003127402.1.
- Dodecanoyl-ACP (n-C12:0ACP) + Glycerol 3-phosphate → 1-acyl-sn-glycerol 3-phosphate(2-) + acyl carrier protein in the cytosol. glycerol-3-phosphate acyltransferase (C12:0) (EC 2.3.1.15), encoded by WP_003126987.1 or (HMPREF9478_RS01420 and HMPREF9478_RS10275).
- 1-acyl-sn-glycerol 3-phosphate(2-) + Dodecanoyl-ACP (n-C12:0ACP) → acyl carrier protein + 1,2-didodecanoyl-sn-glycerol 3-phosphate in the cytosol. 1-tetradecanoyl-sn-glycerol 3-phosphate O-acyltransferase (n-C12:0) (EC 2.3.1.51), encoded by HMPREF9478_RS10390 or WP_003127020.1.
- CTP + H+ + 1,2-didodecanoyl-sn-glycerol 3-phosphate → CDP-1,2-didodecanoylglycerol + Diphosphate in the cytosol. CDP-diacylglycerol synthetase (n-C12:0) (EC 2.7.7.41), encoded by WP_003126872.1 or HMPREF9478_RS09830.
- CDP-1,2-didodecanoylglycerol + Glycerol 3-phosphate → CMP + H+ + Phosphatidylglycerophosphate (didodecanoyl, n-C12:0) in the cytosol. Phosphatidylglycerol synthase (n-C12:0) (EC 2.7.8.5), encoded by HMPREF9478_RS03585 or HMPREF9478_RS13700 or WP_005473048.1.
- H2O + Phosphatidylglycerophosphate (didodecanoyl, n-C12:0) → Phosphatidylglycerol (didodecanoyl, n-C12:0) + phosphate in the cytosol. phosphatidylglycerol phosphate phosphatase (n-C14:0) (EC 3.1.3.27), encoded by WP_003128785.1.
- 1-acyl-sn-glycerol 3-phosphate(2-) + H2O → laurate + Glycerol 3-phosphate + H+ in the cytosol. Lysophospholipase L1 (2-acylglycerophosphotidate, n-C12:0) (EC 3.1.1.5), encoded by HMPREF9478_RS11785.
- Glycerol 3-phosphate + Myristoyl-ACP (n-C14:0ACP) → 1-tetradecanoyl-sn-glycerol 3-phosphate + acyl carrier protein in the cytosol. glycerol-3-phosphate acyltransferase (C14:0) (EC 2.3.1.15), encoded by WP_003126987.1 or (HMPREF9478_RS10275 and HMPREF9478_RS01420).
- 1-tetradecanoyl-sn-glycerol 3-phosphate + Myristoyl-ACP (n-C14:0ACP) → acyl carrier protein + 1,2-ditetradecanoyl-sn-glycerol 3-phosphate in the cytosol. 1-tetradecanoyl-sn-glycerol 3-phosphate O-acyltransferase (n-C14:0) (EC 2.3.1.51), encoded by HMPREF9478_RS10390 or WP_003127020.1.
- 1-tetradecanoyl-sn-glycerol 3-phosphate + H2O → Glycerol 3-phosphate + H+ + tetradecanoate (n-C14:0) in the cytosol. Lysophospholipase L1 (2-acylglycerophosphotidate, n-C14:0) (EC 3.1.1.5), encoded by HMPREF9478_RS11785.
- Glycerol 3-phosphate + cis-tetradec-7-enoyl-[acyl-carrier protein] (n-C14:1) → 1-tetradec-7-enoyl-sn-glycerol 3-phosphate + acyl carrier protein in the cytosol. glycerol-3-phosphate acyltransferase (C14:1) (EC 2.3.1.15), encoded by WP_003126987.1 or (HMPREF9478_RS10275 and HMPREF9478_RS01420).
- 1-tetradec-7-enoyl-sn-glycerol 3-phosphate + cis-tetradec-7-enoyl-[acyl-carrier protein] (n-C14:1) → acyl carrier protein + 1,2-ditetradec-7-enoyl-sn-glycerol 3-phosphate in the cytosol. 1-tetradec-7-enoyl-sn-glycerol 3-phosphate O-acyltransferase (n-C14:1) (EC 2.3.1.51), encoded by HMPREF9478_RS10390 or WP_003127020.1.
- CTP + H+ + 1,2-ditetradec-7-enoyl-sn-glycerol 3-phosphate → CDP-1,2-ditetradec-7-enoylglycerol + Diphosphate in the cytosol. CDP-diacylglycerol synthetase (n-C14:1) (EC 2.7.7.41), encoded by HMPREF9478_RS09830 or WP_003126872.1.
- CDP-1,2-ditetradec-7-enoylglycerol + Glycerol 3-phosphate → CMP + H+ + Phosphatidylglycerophosphate (ditetradec-7-enoyl, n-C14:1) in the cytosol. Phosphatidylglycerol synthase (n-C14:1) (EC 2.7.8.5), encoded by HMPREF9478_RS03585 or HMPREF9478_RS13700 or WP_005473048.1.
- H2O + Phosphatidylglycerophosphate (ditetradec-7-enoyl, n-C14:1) → Phosphatidylglycerol (ditetradec-7-enoyl, n-C14:1) + phosphate in the cytosol. phosphatidylglycerol phosphate phosphatase (n-C14:1) (EC 3.1.3.27), encoded by WP_003128785.1.
- 1-tetradec-7-enoyl-sn-glycerol 3-phosphate + H2O → Glycerol 3-phosphate + H+ + tetradecenoate (n-C14:1) in the cytosol. Lysophospholipase L1 (2-acylglycerophosphotidate, n-C14:1) (EC 3.1.1.5), encoded by HMPREF9478_RS11785.
- Glycerol 3-phosphate + Palmitoyl-ACP (n-C16:0ACP) → 1-hexadecanoyl-sn-glycerol 3-phosphate + acyl carrier protein in the cytosol. glycerol-3-phosphate acyltransferase (C16:0) (EC 2.3.1.15), encoded by WP_003126987.1 or (HMPREF9478_RS10275 and HMPREF9478_RS01420).
- 1-hexadecanoyl-sn-glycerol 3-phosphate + Palmitoyl-CoA (n-C16:0CoA) → CoA + 1,2-dihexadecanoyl-sn-glycerol 3-phosphate in the cytosol. palmitoyl-1-acylglycerol-3-phosphate O-acyltransferase (EC 2.3.1.51), encoded by WP_003127020.1 or HMPREF9478_RS10390.
- CTP + H+ + 1,2-dihexadecanoyl-sn-glycerol 3-phosphate → CDP-1,2-dihexadecanoylglycerol + Diphosphate in the cytosol. CDP-diacylglycerol synthetase (n-C16:0) (EC 2.7.7.41), encoded by HMPREF9478_RS09830 or WP_003126872.1.
- CDP-1,2-dihexadecanoylglycerol + Glycerol 3-phosphate → CMP + H+ + Phosphatidylglycerophosphate (dihexadecanoyl, n-C16:0) in the cytosol. Phosphatidylglycerol synthase (n-C16:0) (EC 2.7.8.5), encoded by HMPREF9478_RS13700 or WP_005473048.1 or HMPREF9478_RS03585.
- H2O + Phosphatidylglycerophosphate (dihexadecanoyl, n-C16:0) → Phosphatidylglycerol (dihexadecanoyl, n-C16:0) + phosphate in the cytosol. phosphatidylglycerol phosphate phosphatase (n-C16:0) (EC 3.1.3.27), encoded by WP_003128785.1.
- 1-hexadecanoyl-sn-glycerol 3-phosphate + Palmitoyl-ACP (n-C16:0ACP) → acyl carrier protein + 1,2-dihexadecanoyl-sn-glycerol 3-phosphate in the cytosol. 1-hexadecanoyl-sn-glycerol 3-phosphate O-acyltransferase (n-C16:0) (EC 2.3.1.51), encoded by WP_003127020.1 or HMPREF9478_RS10390.
- 1-hexadecanoyl-sn-glycerol 3-phosphate + H2O → Glycerol 3-phosphate + H+ + Hexadecanoate (n-C16:0) in the cytosol. Lysophospholipase L1 (2-acylglycerophosphotidate, n-C16:0) (EC 3.1.1.5), encoded by HMPREF9478_RS11785.
- Glycerol 3-phosphate + cis-hexadec-9-enoyl-[acyl-carrier protein] (n-C16:1) → 1-hexadec-9-enoyl-sn-glycerol 3-phosphate + acyl carrier protein in the cytosol. glycerol-3-phosphate acyltransferase (C16:1) (EC 2.3.1.15), encoded by WP_003126987.1 or (HMPREF9478_RS10275 and HMPREF9478_RS01420).
- 1-hexadec-9-enoyl-sn-glycerol 3-phosphate + cis-hexadec-9-enoyl-[acyl-carrier protein] (n-C16:1) → acyl carrier protein + 1,2-dihexadec-9-enoyl-sn-glycerol 3-phosphate in the cytosol. 1-hexadec-7-enoyl-sn-glycerol 3-phosphate O-acyltransferase (n-C16:1) (EC 2.3.1.51), encoded by WP_003127020.1 or HMPREF9478_RS10390.
- CTP + H+ + 1,2-dihexadec-9-enoyl-sn-glycerol 3-phosphate → CDP-1,2-dihexadec-9-enoylglycerol + Diphosphate in the cytosol. CDP-diacylglycerol synthetase (n-C16:1) (EC 2.7.7.41), encoded by HMPREF9478_RS09830 or WP_003126872.1.
- CDP-1,2-dihexadec-9-enoylglycerol + Glycerol 3-phosphate → CMP + H+ + Phosphatidylglycerophosphate (dihexadec-9-enoyl, n-C16:1) in the cytosol. Phosphatidylglycerol synthase (n-C16:1) (EC 2.7.8.5), encoded by WP_005473048.1 or HMPREF9478_RS13700 or HMPREF9478_RS03585.
- H2O + Phosphatidylglycerophosphate (dihexadec-9-enoyl, n-C16:1) → Phosphatidylglycerol (dihexadec-9-enoyl, n-C16:1) + phosphate in the cytosol. phosphatidylglycerol phosphate phosphatase (n-C16:1) (EC 3.1.3.27), encoded by WP_003128785.1.
- 1-hexadec-9-enoyl-sn-glycerol 3-phosphate + H2O → Glycerol 3-phosphate + H+ + Hexadecenoate (n-C16:1) in the cytosol. Lysophospholipase L1 (2-acylglycerophosphotidate, n-C16:1) (EC 3.1.1.5), encoded by HMPREF9478_RS11785.
- Glycerol 3-phosphate + Octadecanoyl-ACP (n-C18:0ACP) → 1-octadecanoyl-sn-glycerol 3-phosphate + acyl carrier protein in the cytosol. glycerol-3-phosphate acyltransferase (C18:0) (EC 2.3.1.15), encoded by WP_003126987.1 or (HMPREF9478_RS10275 and HMPREF9478_RS01420).
- 1-octadecanoyl-sn-glycerol 3-phosphate + Stearoyl-CoA (n-C18:0CoA) → CoA + 1,2-dioctadecanoyl-sn-glycerol 3-phosphate in the cytosol. stearoyl-1-acylglycerol-3-phosphate O-acyltransferase (EC 2.3.1.51), encoded by HMPREF9478_RS10390 or WP_003127020.1.
- CTP + H+ + 1,2-dioctadecanoyl-sn-glycerol 3-phosphate → CDP-1,2-dioctadecanoylglycerol + Diphosphate in the cytosol. CDP-diacylglycerol synthetase (n-C18:0) (EC 2.7.7.41), encoded by HMPREF9478_RS09830 or WP_003126872.1.
- CDP-1,2-dioctadecanoylglycerol + Glycerol 3-phosphate → CMP + H+ + Phosphatidylglycerophosphate (dioctadecanoyl, n-C18:0) in the cytosol. Phosphatidylglycerol synthase (n-C18:0) (EC 2.7.8.5), encoded by HMPREF9478_RS03585 or WP_005473048.1 or HMPREF9478_RS13700.
- H2O + Phosphatidylglycerophosphate (dioctadecanoyl, n-C18:0) → Phosphatidylglycerol (dioctadecanoyl, n-C18:0) + phosphate in the cytosol. phosphatidylglycerol phosphate phosphatase (n-C18:0) (EC 3.1.3.27), encoded by WP_003128785.1.
- CDP-1,2-dioctadecanoylglycerol + L-serine → CMP + H+ + phosphatidylserine (dioctadecanoyl, n-C18:0) in the cytosol. Phosphatidylserine syntase (n-C18:0) (EC 2.7.8.8), no gene assigned.
- H+ + phosphatidylserine (dioctadecanoyl, n-C18:0) → CO2 + phosphatidylethanolamine (dioctadecanoyl, n-C18:0) in the cytosol. Phosphatidylserine decarboxylase (n-C18:0) (EC 4.1.1.65), no gene assigned.
- 1-octadecanoyl-sn-glycerol 3-phosphate + Octadecanoyl-ACP (n-C18:0ACP) → acyl carrier protein + 1,2-dioctadecanoyl-sn-glycerol 3-phosphate in the cytosol. 1-octadecanoyl-sn-glycerol 3-phosphate O-acyltransferase (n-C18:0) (EC 2.3.1.51), encoded by HMPREF9478_RS10390 or WP_003127020.1.
- 1-octadecanoyl-sn-glycerol 3-phosphate + H2O → Glycerol 3-phosphate + H+ + octadecanoate (n-C18:0) in the cytosol. Lysophospholipase L1 (2-acylglycerophosphotidate, n-C18:0) (EC 3.1.1.5), encoded by HMPREF9478_RS11785.
- Glycerol 3-phosphate + cis-octadec-11-enoyl-[acyl-carrier protein] (n-C18:1) → 1-octadec-11-enoyl-sn-glycerol 3-phosphate + acyl carrier protein in the cytosol. glycerol-3-phosphate acyltransferase (C18:1) (EC 2.3.1.15), encoded by WP_003126987.1 or (HMPREF9478_RS10275 and HMPREF9478_RS01420).
- 1-octadec-11-enoyl-sn-glycerol 3-phosphate + cis-octadec-11-enoyl-[acyl-carrier protein] (n-C18:1) → acyl carrier protein + 1,2-dioctadec-11-enoyl-sn-glycerol 3-phosphate in the cytosol. 1-octadec-7-enoyl-sn-glycerol 3-phosphate O-acyltransferase (n-C18:1) (EC 2.3.1.51), encoded by WP_003127020.1 or HMPREF9478_RS10390.
- CTP + H+ + 1,2-dioctadec-11-enoyl-sn-glycerol 3-phosphate → CDP-1,2-dioctadec-11-enoylglycerol + Diphosphate in the cytosol. CDP-diacylglycerol synthetase (n-C18:1) (EC 2.7.7.41), encoded by WP_003126872.1 or HMPREF9478_RS09830.
- CDP-1,2-dioctadec-11-enoylglycerol + Glycerol 3-phosphate → CMP + H+ + Phosphatidylglycerophosphate (dioctadec-11-enoyl, n-C18:1) in the cytosol. Phosphatidylglycerol synthase (n-C18:1) (EC 2.7.8.5), encoded by HMPREF9478_RS13700 or WP_005473048.1 or HMPREF9478_RS03585.
- H2O + Phosphatidylglycerophosphate (dioctadec-11-enoyl, n-C18:1) → Phosphatidylglycerol (dioctadec-11-enoyl, n-C18:1) + phosphate in the cytosol. phosphatidylglycerol phosphate phosphatase (n-C18:1) (EC 3.1.3.27), encoded by WP_003128785.1.
- 1-octadec-11-enoyl-sn-glycerol 3-phosphate + H2O → Glycerol 3-phosphate + H+ + octadecenoate (n-C18:1) in the cytosol. Lysophospholipase L1 (2-acylglycerophosphotidate, n-C18:1) (EC 3.1.1.5), encoded by HMPREF9478_RS11785.
- fa4coa,Anteiso-C15:0 CoA Anteisopentadecanoyl-CoA + Glycerol 3-phosphate + H+ → 1-anteisopentadecanoyl-sn-glycerol 3-phosphate (12-methyl-tetradecanoyl, anteiso-C15) + CoA in the cytosol. anteisopentadecanoyl-glycerol-3-phosphate O-acyltransferase (EC 2.3.1.15), encoded by WP_003126987.1 or (HMPREF9478_RS01420 and HMPREF9478_RS10275).
- 1-anteisopentadecanoyl-sn-glycerol 3-phosphate (12-methyl-tetradecanoyl, anteiso-C15) + fa4coa,Anteiso-C15:0 CoA Anteisopentadecanoyl-CoA → CoA + H+ + 1,2-dianteisopentadecanoyl-sn-glycerol 3-phosphate (12-methyl-tetradecanoyl, anteiso-C15) in the cytosol. anteisopentadecanoyl-1-acylglycerol-3-phosphate O-acyltransferase (EC 2.3.1.51), encoded by WP_003127020.1 or HMPREF9478_RS10390.
- CTP + H+ + 1,2-dianteisopentadecanoyl-sn-glycerol 3-phosphate (12-methyl-tetradecanoyl, anteiso-C15) → CDP-1,2-dianteisopentadecanoylglycerol (12-methyl-tetradecanoyl, anteiso-C15) + Diphosphate in the cytosol. anteisopentadecanoyl-phosphatidate cytidylyltransferase (EC 2.7.7.41), encoded by HMPREF9478_RS09830 or WP_003126872.1.
- CDP-1,2-dianteisopentadecanoylglycerol (12-methyl-tetradecanoyl, anteiso-C15) + Glycerol 3-phosphate → CMP + H+ + Phosphatidylglycerophosphate (12-methyl-tetradecanoyl, anteiso-C15) in the cytosol. anteisopentadecanoyl-CDPdiacylglycerolsn-glycerol-3-phosphate 3-phosphatidyltransferase (EC 2.7.8.5), encoded by HMPREF9478_RS13700 or WP_005473048.1 or HMPREF9478_RS03585.
- H2O + Phosphatidylglycerophosphate (12-methyl-tetradecanoyl, anteiso-C15) → Phosphatidylglycerol (12-methyl-tetradecanoyl, anteiso-C15) + phosphate in the cytosol. anteisopentadecanoyl-Phosphatidylglycerophosphate phosphohydrolase (EC 3.1.3.27), encoded by WP_003128785.1.
- fa12coa,Anteiso-C17:0 CoA Anteisoheptadecanoyl-CoA + Glycerol 3-phosphate → 1-anteisoheptadecanoyl-sn-glycerol 3-phosphate (14-methyl-hexadecanoyl, anteiso-C17) + CoA in the cytosol. anteisoheptadecanoyl-glycerol-3-phosphate O-acyltransferase (EC 2.3.1.15), encoded by WP_003126987.1 or (HMPREF9478_RS10275 and HMPREF9478_RS01420).
- 1-anteisoheptadecanoyl-sn-glycerol 3-phosphate (14-methyl-hexadecanoyl, anteiso-C17) + fa12coa,Anteiso-C17:0 CoA Anteisoheptadecanoyl-CoA → CoA + 1,2-dianteisoheptadecanoyl-sn-glycerol 3-phosphate (14-methyl-hexadecanoyl, anteiso-C17) in the cytosol. anteisoheptadecanoyl-1-acylglycerol-3-phosphate O-acyltransferase (EC 2.3.1.51), encoded by WP_003127020.1 or HMPREF9478_RS10390.
- CTP + H+ + 1,2-dianteisoheptadecanoyl-sn-glycerol 3-phosphate (14-methyl-hexadecanoyl, anteiso-C17) → CDP-1,2-dianteisoheptadecanoylglycerol (14-methyl-hexadecanoyl, anteiso-C17) + Diphosphate in the cytosol. anteisoheptadecanoyl-phosphatidate cytidylyltransferase (EC 2.7.7.41), encoded by HMPREF9478_RS09830 or WP_003126872.1.
- CDP-1,2-dianteisoheptadecanoylglycerol (14-methyl-hexadecanoyl, anteiso-C17) + Glycerol 3-phosphate → CMP + H+ + Phosphatidylglycerophosphate (14-methyl-hexadecanoyl, anteiso-C17) in the cytosol. anteisoheptadecanoyl-CDPdiacylglycerolsn-glycerol-3-phosphate 3-phosphatidyltransferase (EC 2.7.8.5), encoded by WP_005473048.1 or HMPREF9478_RS13700 or HMPREF9478_RS03585.
- H2O + Phosphatidylglycerophosphate (14-methyl-hexadecanoyl, anteiso-C17) → Phosphatidylglycerol (14-methyl-hexadecanoyl, anteiso-C17) + phosphate in the cytosol. anteisoheptadecanoyl-Phosphatidylglycerophosphate phosphohydrolase (EC 3.1.3.27), encoded by WP_003128785.1.
- CDP-1,2-dianteisoheptadecanoylglycerol (14-methyl-hexadecanoyl, anteiso-C17) + L-serine → CMP + H+ + Phosphatidylserine (14-methyl-hexadecanoyl, anteiso-C17) in the cytosol. anteisoheptadecanoyl-CDPdiacylglycerol-serine O-phosphatidyltransferase (EC 2.7.8.8), no gene assigned.
- H+ + Phosphatidylserine (14-methyl-hexadecanoyl, anteiso-C17) → CO2 + Phosphatidylethanolamine (14-methyl-hexadecanoyl, anteiso-C17) in the cytosol. anteisoheptadecanoyl-phosphatidylserine decarboxylase (EC 4.1.1.65), no gene assigned.
- H2O + 1,2-dianteisoheptadecanoyl-sn-glycerol 3-phosphate (14-methyl-hexadecanoyl, anteiso-C17) → 1,2-Dianteisoheptadecanoyl-sn-glycerol + phosphate in the cytosol. anteisoheptadecanoyl-phosphatidic acid phosphatase (EC 3.1.3.4), no gene assigned.
- 1,2-Dianteisoheptadecanoyl-sn-glycerol + UDPglucose ⇌ H+ + Monoglucosyl-1,2 dianteisoheptadecanoylglycerol + UDP in the cytosol. anteisoheptadecanoyl-UDP-glucosyltransferase (monoglucosyl), no gene assigned.
- Monoglucosyl-1,2 dianteisoheptadecanoylglycerol + UDPglucose ⇌ Diglucosyl-1,2 dianteisoheptadecanoylglycerol + H+ + UDP in the cytosol. anteisoheptadecanoyl-UDP-glucosyltransferase (diglucosyl), no gene assigned.
- 1,2-Dianteisoheptadecanoyl-sn-glycerol + ATP → ADP + H+ + 1,2-dianteisoheptadecanoyl-sn-glycerol 3-phosphate (14-methyl-hexadecanoyl, anteiso-C17) in the cytosol. anteisoheptadecanoyl-Diacylglycerol kinase (EC 2.7.1.107), encoded by WP_005471407.1 or WP_003127064.1 or WP_005471133.1 or HMPREF9478_RS05890 or WP_003126452.1.
- Glycerol 3-phosphate + H+ + fa1coa,Iso-C14:0 CoA Isotetradecanoyl-CoA → 1-isotetradecanoyl-sn-glycerol 3-phosphate (12-methyl-tridecanoyl, iso-C14) + CoA in the cytosol. isotetradecanoyl-glycerol-3-phosphate O-acyltransferase (EC 2.3.1.15), encoded by WP_003126987.1 or (HMPREF9478_RS10275 and HMPREF9478_RS01420).
- 1-isotetradecanoyl-sn-glycerol 3-phosphate (12-methyl-tridecanoyl, iso-C14) + fa1coa,Iso-C14:0 CoA Isotetradecanoyl-CoA → CoA + H+ + 1,2-diisotetradecanoyl-sn-glycerol 3-phosphate (12-methyl-tridecanoyl, iso-C14) in the cytosol. isotetradecanoyl-1-acylglycerol-3-phosphate O-acyltransferase (EC 2.3.1.51), encoded by WP_003127020.1 or HMPREF9478_RS10390.